# Aminobenzoate degradation - Xanthomonas euvesicatoria pv. citrumelo F1
KEGG pathway xax00627
Organism: Xanthomonas euvesicatoria pv. citrumelo F1 (Prokaryotes > Bacteria > other Gammaproteobacteria > Xanthomonas)
Genes are placed on KEGG's reference pathway by orthology. The organism may not use every step.
Class: Metabolism > Xenobiotics biodegradation and metabolism

[Reactions]
Benzoyl phosphate => Benzoate. Benzoyl phosphate + H2O <=> Benzoate + Orthophosphate (R01421, EC 3.6.1.7). Catalysed by acylphosphatase: XACM_0918.
Vanillate => 3,4-Dihydroxybenzoate. Vanillate + Oxygen + NADH + H+ <=> 3,4-Dihydroxybenzoate + NAD+ + H2O + Formaldehyde (R05274, EC 1.14.13.82). Catalysed by vanillate monooxygenase: XACM_0351; vanillate monooxygenase ferredoxin subunit: XACM_0350.
4-Hydroxybenzaldehyde => 4-Hydroxybenzoate. 4-Hydroxybenzaldehyde + NAD+ + H2O <=> 4-Hydroxybenzoate + NADH + H+ (R01293, EC 1.2.1.28). Catalysed by benzaldehyde dehydrogenase (NAD): XACM_0342.
Links Ferulate and Feruloyl-CoA. Ferulate + CoA + ATP <=> Feruloyl-CoA + Products of ATP breakdown (R05744, EC 6.2.1.34). Catalysed by trans-feruloyl-CoA synthase: XACM_0862.
Benzaldehyde => Benzoate. Benzaldehyde + NAD+ + H2O <=> Benzoate + NADH + H+ (R01419, EC 1.2.1.28). Catalysed by benzaldehyde dehydrogenase (NAD): XACM_0342.
Benzamide => Benzoate. Benzamide + H2O <=> Benzoate + Ammonia (R05590, EC 3.5.1.4). Catalysed by amidase: XACM_0984.

[Other genes on the map]
paaF (XACM_0864): p-hydroxycinnamoyl CoA hydratase/lyase [K18383; EC 4.1.2.61]
